phosphatidylcholine biosynthesis II

Organism: Zea mays CML52
Source: MaizeGDB_E2P2_CML52 E2P2 pathway table (computationally predicted pathway/genome database)

Reaction steps:
1. S-adenosyl-L-methionine + O-phosphoethanolamine => H+ + S-adenosyl-L-homocysteine + N-methylethanolamine phosphate (EC 2.1.1.103; 2.1.1.103-RXN)
   enzyme: phosphoethanolamine N-methyltransferase, encoded by Zm00019ab045300, Zm00019ab105830, Zm00019ab139870, Zm00019ab146960, Zm00019ab211720, Zm00019ab240580, Zm00019ab282740, Zm00019ab333440, Zm00019ab348290, Zm00019ab355240, Zm00019ab441650
2. S-adenosyl-L-methionine + N-methylethanolamine phosphate => H+ + N-dimethylethanolamine phosphate + S-adenosyl-L-homocysteine (EC 2.1.1.103; RXN-5642)
   no enzyme is linked to this step in the database
3. S-adenosyl-L-methionine + N-dimethylethanolamine phosphate => H+ + phosphocholine + S-adenosyl-L-homocysteine (EC 2.1.1.103; RXN-5643)
   no enzyme is linked to this step in the database
4. H+ + phosphocholine + CTP => CDP-choline + diphosphate (EC 2.7.7.15; 2.7.7.15-RXN)
   enzyme: choline-phosphate cytidylyltransferase, encoded by Zm00019ab024730, Zm00019ab162460, Zm00019ab214210, Zm00019ab223020, Zm00019ab402080
5. a 1,2-diacyl-sn-glycerol + CDP-choline => a phosphatidylcholine + CMP + H+ (EC 2.7.8.2; RXN-5781)
   enzyme: diacylglycerol cholinephosphotransferase, encoded by Zm00019ab220070, Zm00019ab265960, Zm00019ab267940, Zm00019ab373240

Genes (20): Zm00019ab045300, Zm00019ab105830, Zm00019ab139870, Zm00019ab146960, Zm00019ab211720, Zm00019ab240580, Zm00019ab282740, Zm00019ab333440, Zm00019ab348290, Zm00019ab355240, Zm00019ab441650, Zm00019ab024730, Zm00019ab162460, Zm00019ab214210, Zm00019ab223020, Zm00019ab402080, Zm00019ab220070, Zm00019ab265960, Zm00019ab267940, Zm00019ab373240

Identifier: PWY4FS-2
Pathway class: Phosphatidylcholine Biosynthesis
Evidence in the reference record: experimental
References: PMID 11115895, 16666464, 16666397, 7998981

Summary (from the reference record of this pathway):
Phosphatidylcholine is one of the major constituents of membrane phospholipids (see superpathway of phospholipid biosynthesis II (plants)). The phosphatidylcholine biosynthetic pathways vary among different organisms. There are at least four alternative routes have been reported in plants. Two additional routes were reported in animals[PMID 438165] and bacteria[PMID 10858449]. 1) The Kennedy pathway (phosphatidylcholine biosynthesis I) depends on choline kinase and on the availability of choline. 2) The second pathway (depicted here) depends on three consecutive N-methylation steps that are carried out on phospho-bases, phosphoethanolamine, phospho-N-methylethanolamine, and phospho-N-dimethylethanolamine. 3) The third pathway (phosphatidylcholine biosynthesis III) depends on an initial N-methylation with phospho-base phosphoethanolamine, and followed by two downstream N-methylations on phosphatidyl-bases, phosphatidyl-N-methylethanolamine and phosphatidyl-N-dimethylethanolamine. In plants, phosphatidyl-N-methylethanolamine is believed to be derived from CDP-methylethanolamine, whereas in animals, it is a direct methylation product from phosphatidylethanolamine[PMID 438165]. 4) The forth pathway (phosphatidylcholine biosynthesis IV) depends on two N-methylations with phospho-base phosphoethanolamine and phospho-N-methylethanolamine, followed by a downstream N-methylation on phosphatidyl-base phosphatidyl-N-dimethylethanolamine. Radio tracer experiments with crude cell extracts suggested such a pathway in Lemna and carrot[PMID 16666464], but not in soybean. An Arabidopsis gene (AtNMT1) was isolated through functional complementation of a yeast mutant deficient in phosphatidylcholine. Assay of the AtNMT1 recombinant enzyme indicated that it catalyzes three sequential methylations of phosphoethanolamine to form phosphocholine[PMID 11115895].
